Organism: Carpinus fangiana
Source: MapMan bin assignment (PLAZA 5.0)

Protein (1):
Cfa003819

MapMan bin: Photosynthesis > photophosphorylation > linear electron flow > ferredoxin-NADP reductase (FNR) activity > FNR membrane-tethering
Identifier: 1.1.5.2.2
Parent bin: Photosynthesis > photophosphorylation > linear electron flow > ferredoxin-NADP reductase (FNR) activity
Child terms with annotated genes: Photosynthesis > photophosphorylation > linear electron flow > ferredoxin-NADP reductase (FNR) activity > FNR membrane-tethering > FNR-recruitment protein (TROL) (1)
